Pathway: Selenocompound metabolism - Gordonia rubripertincta
KEGG pathway gru00450
Organism: Gordonia rubripertincta (Prokaryotes > Bacteria > Actinomycetota > Gordonia)
Genes are placed on KEGG's reference pathway by orthology. The organism may not use every step.
Class: Metabolism > Metabolism of other amino acids

Reactions:
  L-Selenocysteine => L-Alanine + Hydrogen selenide. L-Selenocysteine + Reduced acceptor <=> Hydrogen selenide + L-Alanine + Acceptor (R03599, EC 4.4.1.16). Catalysed by cysteine desulfurase / selenocysteine lyase: sufS1 (GCWB2_13375).
  Selenate => Adenylyl selenate. ATP + Selenate <=> Diphosphate + Adenylyl selenate (R04929, EC 2.7.7.4). Catalysed by bifunctional enzyme CysN/CysC: cysNC2 (GCWB2_07790), cysNC1 (GCWB2_04250); sulfate adenylyltransferase subunit 1: cysNC3 (GCWB2_16470); sulfate adenylyltransferase subunit 2: cysD2 (GCWB2_07785), cysD3 (GCWB2_16465), cysD1 (GCWB2_04245).
  L-Selenocysteine => L-Selenocystathionine. O-Phosphorylhomoserine + L-Selenocysteine <=> L-Selenocystathionine + Orthophosphate (R04944, EC 2.5.1.48). Catalysed by cystathionine gamma-synthase: metB (GCWB2_08070).
  L-Selenocystathionine => Selenohomocysteine. L-Selenocystathionine + H2O <=> Selenohomocysteine + Ammonia + Pyruvate (R04941, EC 4.4.1.13). Catalysed by cysteine-S-conjugate beta-lyase: patB (GCWB2_23535).
  Selenohomocysteine => L-Selenomethionine. Selenohomocysteine + 5-Methyltetrahydropteroyltri-L-glutamate <=> L-Selenomethionine + Tetrahydropteroyltri-L-glutamate (R09365, EC 2.1.1.13). Catalysed by 5-methyltetrahydrofolate--homocysteine methyltransferase: metH (GCWB2_13115).
  L-Selenomethionine => Selenomethionyl-tRNA(Met). ATP + L-Selenomethionine + tRNA(Met) <=> AMP + Diphosphate + Selenomethionyl-tRNA(Met) (R04773, EC 6.1.1.10). Catalysed by methionyl-tRNA synthetase: metG (GCWB2_07435).
  L-Selenocysteine => L-Selenocystathionine. O-Succinyl-L-homoserine + L-Selenocysteine <=> L-Selenocystathionine + Succinate (R04946, EC 2.5.1.48). Catalysed by cystathionine gamma-synthase: metB.
  Selenate => Selenite. Selenite + H2O + Ferricytochrome c <=> Selenate + Ferrocytochrome c (R07229, EC 1.97.1.9). Catalysed by putative selenate reductase molybdopterin-binding subunit: xdhA (GCWB2_08885).
  Selenite => Hydrogen selenide. Hydrogen selenide + 3 NADP+ + 3 H2O <=> Selenite + 3 NADPH + 5 H+ (R03596, EC 1.8.1.9). Catalysed by thioredoxin reductase (NADPH): trxB1 (GCWB2_01330), trxB3 (GCWB2_14630), trxB4 (GCWB2_23820), trxB2 (GCWB2_03680).
  Methylselenic acid => Methaneselenol. 2 NADPH + 2 H+ + Methylselenic acid <=> 2 NADP+ + 2 H2O + Methaneselenol (R09372, EC 1.8.1.9). Catalysed by thioredoxin reductase (NADPH): trxB1, trxB3, trxB4, trxB2.
